Organism: Heliophilum fasciatum. Proteins placed by automatic annotation (unreviewed entries).

Sub-pathway: D-glyceraldehyde 3-phosphate and acetaldehyde from 2-deoxy-alpha-D-ribose 1-phosphate
Step 2 of 2: deoxyribose-phosphate aldolase (EC 4.1.2.4). Genes: deoC (EDD73_11168, A0A4V2SWZ8)
  2-deoxy-D-ribose 5-phosphate = D-glyceraldehyde 3-phosphate + acetaldehyde [RHEA:12821]

Pathway: 2-deoxy-D-ribose 1-phosphate degradation (carbohydrate degradation) in Heliophilum fasciatum.
